# Protein homeostasis > proteolysis > threonine-type peptidase activities > T3-class gamma-glutamyl transpeptidase (GGT)

Organism: Cucumis sativus
Source: MapMan bin assignment (MapMan store resource 536)

Genes assigned to this bin (2):
- csav3_2g001680
- csav3_6g045790

Identifier: 19.4.4.1
Parent bin: Protein homeostasis > proteolysis > threonine-type peptidase activities
